A KEGG organism pathway
Organism: Kwoniella pini (Eukaryotes > Fungi > Basidiomycetes > Tremellomycetes)
Genes are placed on KEGG's reference pathway by orthology. The organism may not use every step.

Genes
- I206_105767 (30172956): (RefSeq) uncharacterized protein [K05657]
- I206_103595 (30169771): (RefSeq) uncharacterized protein [K05658; EC 7.6.2.2]
- I206_106363 (30175534): (RefSeq) uncharacterized protein [K05658; EC 7.6.2.2]
- I206_107611 (30174313): (RefSeq) iron-sulfur clusters transporter ATM1, mitochondrial [K05662]
- I206_102347 (30171063): (RefSeq) uncharacterized protein [K05665; EC 7.6.2.3]

Name of this pathway: ABC transporters - Kwoniella pini
KEGG pathway kpin02010
Class: Environmental Information Processing > Membrane transport

The ATP-binding cassette (ABC) transporters form one of the largest known protein families, and are widespread in bacteria, archaea, and eukaryotes. They couple ATP hydrolysis to active transport of a wide variety of substrates such as ions, sugars, lipids, sterols, peptides, proteins, and drugs. The structure of a prokaryotic ABC transporter usually consists of three components; typically two integral membrane proteins each having six transmembrane segments, two peripheral proteins that bind and hydrolyze ATP, and a periplasmic (or lipoprotein) substrate-binding protein. Many of the genes for the three components form operons as in fact observed in many bacterial and archaeal genomes. On the other hand, in a typical eukaryotic ABC transporter, the membrane spanning protein and the ATP-binding protein are fused, forming a multi-domain protein with the membrane-spanning domain (MSD) and the nucleotide-binding domain (NBD).
